7-cyano-7-deazaguanine biosynthesis in Caldicellulosiruptor acetigenus I77R1B

Class: Purine metabolism. Proteins placed by automatic annotation (unreviewed entries).

Member: 6-carboxytetrahydropterin synthase (EC 4.1.2.50). Genes: Calkr_2221 (E4S6C5)
  7,8-dihydroneopterin 3'-triphosphate + H2O = 6-carboxy-5,6,7,8-tetrahydropterin + triphosphate + acetaldehyde + 2 H(+) [RHEA:27966]
Member: 7-carboxy-7-deazaguanine synthase (EC 4.3.99.3). Genes: queE (Calkr_0170, E4S6I4)
  6-carboxy-5,6,7,8-tetrahydropterin + H(+) = 7-carboxy-7-carbaguanine + NH4(+) [RHEA:27974]
Member: 7-cyano-7-deazaguanine synthase (EC 6.3.4.20). Genes: queC (Calkr_0165, E4S6H9)
  7-carboxy-7-carbaguanine + NH4(+) + 2 ATP = 7-cyano-7-carbaguanine + 2 AMP + 2 diphosphate + 2 H(+) [RHEA:27982]
